# C-1-tetrahydrofolate synthase, cytoplasmic (Mthfd1, UniProt Q922D8)

Organism: Mus musculus
Copies in the complex: 2

## Reactions catalysed
Adenosine triphosphate + Tetrahydrofolic acid + Formic acid => Adenosine diphosphate + 10-Formyltetrahydrofolate + Phosphate
10-Formyltetrahydrofolate + Hydrogen Ion <=> 5,10-Methenyltetrahydrofolic acid + Water
5,10-Methenyltetrahydrofolic acid + NADPH <=> 5,10-Methylene-THF + NADP